Protein ubiquitination in Brugia malayi

Class: Protein modification. Proteins placed by automatic annotation (unreviewed entries).

Other members. Genes: Bma-sel-11 (Bm4400, A0A0H5S3W4), Bm5115 (A0A0H5S4Y9), bma-pdr-1 (Bm4916, A0A0H5SA38), bma-rnf-5 (Bm2250, A0A0I9N809), bma-eel-1 (Bm7004, A0A0J9XPC1), Bma-eel-1 (A0A0J9XPZ4), bma-hecd-1 (Bm2574, A0A0J9XSA7), bma-prp-19 (Bm13690, A0A0K0IYL2), Bma-ubr-1 (A0A0K0J6C1), Bm3285 (A0A0K0J9L4), Bm3978 (A0A0K0JCN3), Bma-spat-3 (A0A0K0JKB0), bma-siah-1 (Bm6403, A0A0K0JN09), Bm7473 (A0A0K0JSK4), Bm1864 (A0A158PXZ0), Bma-fsn-1 (A0A1D5C1N2), Bm10013 (A0A1P6BFJ5), Bm1864 (A0A1P6BSC8), Bma-ddb-1 (A0A1P6C3G0), Bm8218 (A0A1P6CE96), Bma-sli-1 (A0A4E9EPC5), Bma-dcaf-1 (A0A4E9EU95), Bm1_16175 (A0A4E9EYM1), Bm6609 (A0A4E9F121), A0A4E9F4R3, Bm818 (A0A4E9FD25), A0A4E9FEJ9, A0A4E9FH98, A0A4E9FIS6, Bma-mfb-1 (A0A4E9FJS2), A0A4E9FPC6, Bm6796 (A0A4E9FQJ0), Bm1_50525 (A0A4E9FQT4), Bma-rfp-1 (A0A5S6PPU9), Bm1_00275 (A0A5S6PT77), Bma-hecd-1 (A0A7I4KCJ1), A0A8L7SYS9, A0A8L7SZ04, A0A8L7SZ46, A0A8L7SZA7, A0A8L7SZB0
